# RNA biosynthesis > transcriptional regulation > NIN-like  transcription factor superfamily > transcription factor (NLP)

Organism: Brassica napus
Source: MapMan bin assignment (PLAZA 5.0)

Genes assigned to this bin (38):
- A01p03290
- A01p15300
- A03p24280
- A03p31460
- A03p54920
- A03p63490
- A04p32750
- A04p32780
- A05p03810
- A06p16630
- A06p34150
- A07p03980
- A07p15560
- A07p24720
- A07p41970
- A08p10470
- A08p29310
- A09p14630
- BNapus_Darmor_BZH_scaffold_146p00120
- C01p03630
- C01p19230
- C03p28940
- C03p58040
- C03p84870
- C04p04510
- C04p70460
- C04p70490
- C05p19260
- C06p26290
- C06p50540
- C07p06340
- C07p22920
- C07p53310
- C07p61060
- C07p63800
- C08p20270
- C09p17700
- C09p70100

Identifier: 15.5.6.2
Parent bin: RNA biosynthesis > transcriptional regulation > NIN-like  transcription factor superfamily
